Fatty acid beta-oxidation in Blastochloris viridis

Class: Lipid metabolism. Proteins placed by automatic annotation (unreviewed entries).

Member: 3-hydroxyacyl-CoA dehydrogenase (EC 1.1.1.35). Genes: BVIRIDIS_16010 (A0A0H5BGA6)
  a (3S)-3-hydroxyacyl-CoA + NAD(+) = a 3-oxoacyl-CoA + NADH + H(+) [RHEA:22432]
